D-myo-inositol (1,4,5)-trisphosphate biosynthesis

Organism: Olea europaea var. sylvestris
Source: Oeuropaea_sylvestrisCyc enzyme list, placed on PMN pathways by enzyme name (computationally predicted pathway/genome database)

Identifier: PWY-6351
Synonyms: IP3 biosynthesis
Pathway class: Cyclitol Biosynthesis
Linked pathways: D-myo-inositol (1,4,5)-trisphosphate -> D-myo-inositol (1,3,4)-trisphosphate biosynthesis; myo-inositol -> myo-inositol biosynthesis
Evidence in the reference record: computational

Summary (from the reference record of this pathway):
General Background myo-Inositol-containing phospholipids play an important role in the control of cellular functions within eukaryotic cells, being part of the intracellular signal transductions pathways from various regulators, including hormones, neurotransmitters, growth factors, and serum [PMID 164246]. When these regulators interact with their receptors in cell membranes, they induce the hydrolysis of certain phosphoinositides to produce second messenger molecules. A particularly important reaction is the cleavage of 1-phosphatidyl-1D-myo-inositol 4,5-bisphosphate, which produces two important secondary messaengers. One of the cleavage products, D-myo-inositol (1,4,5)-trisphosphate, mobilizes Ca2+ ions from intracellular vesicular stores [PMID 6605482, 6146314] while the other product, 1,2-diacyl-sn-glycerol, activates protein kinase C [PMID 438153, 6232463], resulting in a variety of biochemical and pharmacological responses. The second messengers derived from inositol phospholipids are crucial for initiation of cellular activation, proliferation, differentiation and apoptosis. Variability in the sensitivity of individual receptors to D-myo-inositol (1,4,5)-trisphosphate is a key factor that determines whether transient fluxes of Ca2+ release are destined to remain a localized phenomenon, or instead are recruited to produce calcium waves that sweep across the cell. About This Pathway Phosphatidylinositol is synthesized from CDP-diacylglycerol and myo-inositol by phosphatidylinositol synthase. This compound can be phosphorylated by several kinases. In this pathway, it is converted by phosphatidylinositol 4-kinase enzymes to phosphatidylinositol 4-phosphate, which is phosphorylated again by phosphatidylinositol-4-phosphate 5-kinases to form phosphatidylinositol 4,5-bisphosphate. Even though it has been shown that phosphatidylinositol 4,5-bisphosphate is also synthesized from phosphatidylinositol 5-phosphate [PMID 9367159], it is generally accepted that the majority of the phosphatidylinositol 4,5-bisphosphate in mammalian cells comes from phosphatidylinositol 4-phosphate phosphorylation [PMID 12897244]. The last step in this pathway, which is the most important, is catalyzed by phospholipase C enzymes. These enzymes, acting in response to receptor activation, cleave phosphatidylinositol-4,5-bisphosphate to 1,2-diacylglycerol (DAG) and D-myo-inositol (1,4,5)-trisphosphate (IP3). This signal transduction pathway is common to all eukaryotes, and these enzymes are found from yeast to mammals [PMID 4301226]. However, while yeast only have one or two isoform for each enzyme, mammals have very many isoforms (not all of which are presented here) that are expressed in different tissues and under different circumstances. The presence of so many isoforms enables the transducton of multiple signals without interference in complex networks of signaling cascades that are not yet well understood [PMID 18341203]. For example, humans have at least four isoforms of phosphatidylinositol 4-kinase, four isoforms of phosphatidylinositol-4-phosphate 5-kinase, and eleven isoforms of phospholipase C enzymes that belong to at least six distinct classes [PMID 11395409, 12117804, 17895620].

Reactions in order:
1. a CDP-diacylglycerol + myo-inositol => a 1-phosphatidyl-1D-myo-inositol + CMP + H+ (EC 2.7.8.11; 2.7.8.11-RXN)
   enzyme: phosphatidylinositol synthase, encoded by Oeu061402.1, Oeu005708.1
2. a 1-phosphatidyl-1D-myo-inositol + ATP => a 1-phosphatidyl-1D-myo-inositol 4-phosphate + ADP + H+ (EC 2.7.1.67; 1-PHOSPHATIDYLINOSITOL-KINASE-RXN)
   enzyme: phosphatidylinositol 4-kinase, encoded by Oeu020770.2, Oeu010510.2, Oeu057809.3, Oeu004948.1, Oeu001648.1, Oeu047692.2, Oeu055029.2, Oeu040726.1, Oeu051378.3, Oeu055075.1, Oeu024149.2, Oeu038546.2, Oeu021810.1, Oeu041051.1, Oeu009518.1
3. a 1-phosphatidyl-1D-myo-inositol 4-phosphate + ATP => a 1-phosphatidyl-1D-myo-inositol 4,5-bisphosphate + ADP + H+ (EC 2.7.1.68; 2.7.1.68-RXN)
   enzyme: phosphatidylinositol 4 phosphate 5 kinase, encoded by Oeu043243.1, Oeu016996.1, Oeu026140.1, Oeu026141.1, Oeu039236.1, Oeu017281.1, Oeu012025.1, Oeu021496.1, Oeu017860.1, Oeu017861.1, Oeu040429.1, Oeu014632.1, Oeu057788.1, Oeu008896.1, Oeu008897.1, Oeu032491.1, Oeu030033.1, Oeu029505.1, Oeu050260.1, Oeu056531.1, Oeu037426.1, Oeu011567.1, Oeu043784.2, Oeu037425.1, Oeu041476.1, Oeu033123.1, Oeu034850.1, Oeu002665.1
4. a 1-phosphatidyl-1D-myo-inositol 5-phosphate + ATP => a 1-phosphatidyl-1D-myo-inositol 4,5-bisphosphate + ADP + H+ (EC 2.7.1.149; 2.7.1.149-RXN)
   no enzyme is linked to this step in the database
5. a 1-phosphatidyl-1D-myo-inositol 4,5-bisphosphate + H2O => a 1,2-diacyl-sn-glycerol + D-myo-inositol (1,4,5)-trisphosphate + H+ (EC 3.1.4.11; 3.1.4.11-RXN)
   enzyme: 1-phosphatidylinositol-4,5-bisphosphate phosphodiesterase, encoded by Oeu063294.1, Oeu015858.1, Oeu025161.1, Oeu025160.2, Oeu009716.1, Oeu025638.1, Oeu034564.1
   follows step 3

Genes (52): Oeu061402.1, Oeu005708.1, Oeu020770.2, Oeu010510.2, Oeu057809.3, Oeu004948.1, Oeu001648.1, Oeu047692.2, Oeu055029.2, Oeu040726.1, Oeu051378.3, Oeu055075.1, Oeu024149.2, Oeu038546.2, Oeu021810.1, Oeu041051.1, Oeu009518.1, Oeu043243.1, Oeu016996.1, Oeu026140.1, Oeu026141.1, Oeu039236.1, Oeu017281.1, Oeu012025.1, Oeu021496.1, Oeu017860.1, Oeu017861.1, Oeu040429.1, Oeu014632.1, Oeu057788.1, Oeu008896.1, Oeu008897.1, Oeu032491.1, Oeu030033.1, Oeu029505.1, Oeu050260.1, Oeu056531.1, Oeu037426.1, Oeu011567.1, Oeu043784.2, Oeu037425.1, Oeu041476.1, Oeu033123.1, Oeu034850.1, Oeu002665.1, Oeu063294.1, Oeu015858.1, Oeu025161.1, Oeu025160.2, Oeu009716.1, Oeu025638.1, Oeu034564.1
